Organism: Setaria italica
Source: MapMan bin assignment (PLAZA 5.0)

Genes assigned to this bin (2):
- Seita.2G083900
- Seita.5G038700

MapMan bin: RNA processing > organelle machinery > RNA modification > C-to-U RNA editing > PPR-type RNA editing factor activities > RNA editing factor (POCO)
Identifier: 16.11.3.3.4.20
Parent bin: RNA processing > organelle machinery > RNA modification > C-to-U RNA editing > PPR-type RNA editing factor activities
